A KEGG organism pathway
Organism: Hipposideros armiger (great roundleaf bat) (Eukaryotes > Animals > Mammals > Chiroptera)
The steps and any description are KEGG's general ones. This genome's genes are matched to them by orthology.

Genes:
  NEU1 (109373046): sialidase-1 [K01186; EC 3.2.1.18]
  MAN2C1 (109372346): alpha-mannosidase 2C1 isoform X1 [K01191; EC 3.2.1.24]
  MANBA (109372545): beta-mannosidase isoform X1 [K01192; EC 3.2.1.25]
  GBA1 (109393409): glucosylceramidase [K01201; EC 3.2.1.45]
  FUCA1 (109386680): tissue alpha-L-fucosidase [K01206; EC 3.2.1.51]
  FUCA2 (109388767): plasma alpha-L-fucosidase [K01206; EC 3.2.1.51]
  ENGASE (109383669): cytosolic endo-beta-N-acetylglucosaminidase [K01227; EC 3.2.1.96]
  AGA (109387669): N(4)-(beta-N-acetylglucosaminyl)-L-asparaginase [K01444; EC 3.5.1.26]
  GLB1 (109377940): beta-galactosidase [K12309; EC 3.2.1.23]
  MAN2B1 (109394253): lysosomal alpha-mannosidase isoform X1 [K12311; EC 3.2.1.24]
  NEU2 (109373997): sialidase-2 [K12357; EC 3.2.1.18]
  NEU4 (109374166): sialidase-4 isoform X1 [K12357; EC 3.2.1.18]
  NEU3 (109386369): sialidase-3 isoform X1 [K12357; EC 3.2.1.18]
  HEXB (109381922): beta-hexosaminidase subunit beta [K12373; EC 3.2.1.52]
  HEXA (109391767): beta-hexosaminidase subunit alpha isoform X1 [K12373; EC 3.2.1.52]
  HEXD (109393072): hexosaminidase D isoform X1 [K14459; EC 3.2.1.52]
  GBA2 (109393754): non-lysosomal glucosylceramidase isoform X1 [K17108; EC 3.2.1.45]

Name of this pathway: Other glycan degradation - Hipposideros armiger (great roundleaf bat)
KEGG pathway hai00511
Class: Metabolism > Glycan biosynthesis and metabolism
